Sec pathway in Carboxydocella thermautotrophica 41

Genome GCA_003054495.1 (Clostridia); 7 of 9 orthologous groups present.

- SecA, Preprotein translocase subunit SecA (COG0653): CTH_2132 (AVX31696.1, 889 aa)
- SecE, Preprotein translocase subunit SecE (COG0690): CTH_2689 (AVX32226.1, 81 aa)
- SecG, Protein translocase subunit SecG (COG1314): CTH_0614 (AVX30217.1, 76 aa)
- SecY, Preprotein translocase subunit SecY (COG0201): CTH_2654 (AVX32191.1, 420 aa)
- Srp, Signal recognition particle GTPase Srp/Ffh (COG0541): CTH_1313 (AVX30903.1, 450 aa)
- FtsY, Signal recognition particle GTPase FtsY (COG0552): CTH_1300 (AVX30890.1, 310 aa)
- YidC, Membrane protein insertase Oxa1/YidC/SpoIIIJ (COG0706): CTH_2783 (AVX32305.1, 234 aa)
Not found in this genome: SecB (COG1952), Oxa1 (COG1422)
